A KEGG organism pathway
Organism: Nannochloropsis gaditana (Eukaryotes > Protists > Stramenopiles > Eustigmatophytes)
The steps and any description are KEGG's general ones. This genome's genes are matched to them by orthology.

[Reactions]
* Acetyl-CoA <=> Acetoacetyl-CoA. 2 Acetyl-CoA <=> CoA + Acetoacetyl-CoA (R00238, EC 2.3.1.9). Catalysed by acetyl-CoA C-acetyltransferase: ACAT (NGA_2099800).
* D-Glyceraldehyde 3-phosphate + Pyruvate <=> 1-Deoxy-D-xylulose 5-phosphate. Pyruvate + D-Glyceraldehyde 3-phosphate <=> 1-Deoxy-D-xylulose 5-phosphate + CO2 (R05636, EC 2.2.1.7). Catalysed by 1-deoxy-D-xylulose-5-phosphate synthase: DXS (NGA_0220301).
* 4-(Cytidine 5'-diphospho)-2-C-methyl-D-erythritol => 2-Phospho-4-(cytidine 5'-diphospho)-2-C-methyl-D-erythritol. 4-(Cytidine 5'-diphospho)-2-C-methyl-D-erythritol + ATP <=> 2-Phospho-4-(cytidine 5'-diphospho)-2-C-methyl-D-erythritol + ADP (R05634, EC 2.7.1.148). Catalysed by 4-diphosphocytidyl-2-C-methyl-D-erythritol kinase: ISPE (NGA_0458410).
* 2-Phospho-4-(cytidine 5'-diphospho)-2-C-methyl-D-erythritol => 2-C-Methyl-D-erythritol 2,4-cyclodiphosphate. 2-Phospho-4-(cytidine 5'-diphospho)-2-C-methyl-D-erythritol <=> 2-C-Methyl-D-erythritol 2,4-cyclodiphosphate + CMP (R05637, EC 4.6.1.12). Catalysed by 2-C-methyl-D-erythritol 2,4-cyclodiphosphate synthase: ISPF (NGA_0265102).
* trans,trans-Farnesyl diphosphate => S-Farnesyl protein. trans,trans-Farnesyl diphosphate + Protein-cysteine <=> S-Farnesyl protein + Diphosphate (R09844, EC 2.5.1.58). Catalysed by protein farnesyltransferase/geranylgeranyltransferase type-1 subunit alpha: NGA_0546400.

This pathway is Terpenoid backbone biosynthesis - Nannochloropsis gaditana.
KEGG pathway ngd00900
Class: Metabolism > Metabolism of terpenoids and polyketides
